Bacterial secretion system - Flavobacterium covae
KEGG pathway fcv03070
Organism: Flavobacterium covae (Prokaryotes > Bacteria > Bacteroidota > Flavobacterium)
The steps and any description are KEGG's general ones. This genome's genes are matched to them by orthology.
Class: Environmental Information Processing > Membrane transport

Genes
- AWN65_04720: transporter [K12340]
- AWN65_12295: transporter [K12340]
- AWN65_13170: transporter [K12340]
- AWN65_04270: preprotein translocase subunit SecD [K12257]
- AWN65_09200: preprotein translocase subunit SecE [K03073]
- AWN65_11385: preprotein translocase subunit SecG [K03075]
- AWN65_10710: preprotein translocase subunit SecY [K03076]
- AWN65_07090: preprotein translocase subunit YajC [K03210]
- AWN65_04470: membrane protein insertase YidC [K03217]
- secA (AWN65_08110): preprotein translocase subunit SecA [K03070; EC 7.4.2.8]
- AWN65_08000: signal recognition particle-docking protein FtsY [K03110]
- AWN65_07410: signal recognition particle [K03106; EC 3.6.5.4]
- AWN65_02160: Sec-independent protein translocase (twin-arginine translocation protein) [K03116]
- AWN65_14380: preprotein translocase subunit TatA [K03116]
- AWN65_10390: preprotein translocase subunit TatC [K03118]
